A KEGG organism pathway
Organism: Alexandromys fortis (reed vole) (Eukaryotes > Animals > Mammals > Rodents)
Genes are placed on KEGG's reference pathway by orthology. The organism may not use every step.

Genes
Pole (126511663): DNA polymerase epsilon catalytic subunit A isoform X1 [K02324; EC 2.7.7.7]
Pole2 (126508424): DNA polymerase epsilon subunit 2 isoform X1 [K02325; EC 2.7.7.7]
Pole3 (126493907): DNA polymerase epsilon subunit 3 [K02326; EC 2.7.7.7]
Pold1 (126488085): DNA polymerase delta catalytic subunit [K02327; EC 2.7.7.7]
Pold2 (126500800): DNA polymerase delta subunit 2 [K02328]
Polb (126504412): DNA polymerase beta [K02330; EC 2.7.7.7, 4.2.99.-]
Polg (126508649): DNA polymerase subunit gamma-1 isoform X1 [K02332; EC 2.7.7.7]
Polg2 (126514974): DNA polymerase gamma 2 [K02333]
Pold3 (126508914): DNA polymerase delta subunit 3 [K03504]
Pold4 (126498521): DNA polymerase delta subunit 4 [K03505]
Pole4 (126515369): DNA polymerase epsilon subunit 4 [K03506; EC 2.7.7.7]
Poll (126503244): DNA polymerase lambda isoform X1 [K03512; EC 2.7.7.7, 4.2.99.-]
Mutyh (126494511): adenine DNA glycosylase isoform X1 [K03575; EC 3.2.2.31]
Ung (126487974): uracil-DNA glycosylase [K03648; EC 3.2.2.27]
Mpg (126495489): DNA-3-methyladenine glycosylase [K03652; EC 3.2.2.21]
Ogg1 (126505572): N-glycosylase/DNA lyase isoform X1 [K03660; EC 3.2.2.-, 4.2.99.18]
Fen1 (126498705): flap endonuclease-1 [K04799; EC 3.1.-.-]
Pcna (126496620): proliferating cell nuclear antigen [K04802]
Parg (126500585): poly(ADP-ribose) glycohydrolase isoform X1 [K07759; EC 3.2.1.143]
Pnkp (126488142): bifunctional polynucleotide phosphatase/kinase isoform X1 [K08073; EC 3.1.3.32, 2.7.1.78]
Neil2 (126507687): endonuclease 8-like 2 [K10568; EC 3.2.2.-, 4.2.99.18]
Neil3 (126504795): endonuclease 8-like 3 isoform X1 [K10569; EC 3.2.2.-, 4.2.99.18]
Lig1 (126494648): LOW QUALITY PROTEIN: DNA ligase 1 [K10747; EC 6.5.1.1, 6.5.1.6, 6.5.1.7]
Rfc1 (126506409): replication factor C subunit 1 [K10754]
Apex1 (126492850): DNA-(apurinic or apyrimidinic site) endonuclease [K10771; EC 3.1.11.2]
126496329: endonuclease III-like protein 1 isoform X1 [K10773; EC 3.2.2.-, 4.2.99.18]
Nthl1 (126498701): endonuclease III-like protein 1 [K10773; EC 3.2.2.-, 4.2.99.18]
Lig3 (126492350): DNA ligase 3 isoform X1 [K10776; EC 6.5.1.1]
Parp4 (126492591): protein mono-ADP-ribosyltransferase 3/4 [K10798; EC 2.4.2.-]
Parp3 (126499944): protein mono-ADP-ribosyltransferase 3/4 [K10798; EC 2.4.2.-]
Smug1 (126491212): single-strand selective monofunctional uracil DNA glycosylase [K10800; EC 3.2.2.-]
Mbd4 (126505555): methyl-CpG-binding domain protein 4 [K10801; EC 3.2.2.-]
Xrcc1 (126491421): DNA-repair protein XRCC1 [K10803]
Tdp1 (126507243): tyrosyl-DNA phosphodiesterase 1 [K10862; EC 3.1.4.-]
Aptx (126503631): aprataxin isoform X1 [K10863; EC 3.6.1.70, 3.6.1.71, 3.6.1.72]
Adprs (126509980): ADP-ribosylhydrolase ARH3 [K11687; EC 3.2.1.143]
Tdg (126503755): G/T mismatch-specific thymine DNA glycosylase isoform X1 [K20813; EC 3.2.2.29]
Parp1 (126502132): LOW QUALITY PROTEIN: poly [ADP-ribose] polymerase 1 [K24070; EC 2.4.2.30]
126504801: LOW QUALITY PROTEIN: poly [ADP-ribose] polymerase 1-like [K24070; EC 2.4.2.30]
Parp2 (126492883): poly [ADP-ribose] polymerase 2 [K28005; EC 2.4.2.30]

The pathway described above: Base excision repair - Alexandromys fortis (reed vole)
KEGG pathway mfot03410
Class: Genetic Information Processing > Replication and repair

Base excision repair (BER) is the predominant DNA damage repair pathway for the processing of small base lesions, derived from oxidation and alkylation damages. BER is normally defined as DNA repair initiated by lesion-specific DNA glycosylases and completed by either of the two sub-pathways: short-patch BER where only one nucleotide is replaced and long-patch BER where 2-13 nucleotides are replaced. Each sub-pathway of BER relies on the formation of protein complexes that assemble at the site of the DNA lesion and facilitate repair in a coordinated fashion. This process of complex formation appears to provide an increase in specificity and efficiency to the BER pathway, thereby facilitating the maintenance of genome integrity by preventing the accumulation of highly toxic repair intermediates.
